Pathway: Folate biosynthesis - Brachyspira intermedia
KEGG pathway bip00790
Organism: Brachyspira intermedia (Prokaryotes > Bacteria > Spirochaetota > Brachyspira)
The steps and any description are KEGG's general ones. This genome's genes are matched to them by orthology.
Class: Metabolism > Metabolism of cofactors and vitamins

## Molybdenum cofactor biosynthesis, GTP => molybdenum cofactor (module M00880, partly present)
1. GTP => (8S)-3',8-Cyclo-7,8-dihydroguanosine 5'-triphosphate. GTP + S-Adenosyl-L-methionine + Reduced acceptor <=> (8S)-3',8-Cyclo-7,8-dihydroguanosine 5'-triphosphate + 5'-Deoxyadenosine + L-Methionine + Acceptor (R09394, EC 4.1.99.22). Catalysed by GTP 3',8-cyclase: moaA (Bint_1384).
2. (8S)-3',8-Cyclo-7,8-dihydroguanosine 5'-triphosphate => Precursor Z. (8S)-3',8-Cyclo-7,8-dihydroguanosine 5'-triphosphate + H2O <=> Precursor Z + Diphosphate (R11372, EC 4.6.1.17). Catalysed by cyclic pyranopterin monophosphate synthase: moaC (Bint_1385).
3. Precursor Z => Molybdopterin. Reaction R09395. No gene is listed for this step.
4. Molybdopterin => Adenylated molybdopterin. ATP + Molybdopterin <=> Diphosphate + Adenylated molybdopterin (R09726, EC 2.7.7.75). Catalysed by molybdopterin adenylyltransferase: mogA (Bint_1380).
5. Adenylated molybdopterin => Molybdoenzyme molybdenum cofactor. Adenylated molybdopterin + Molybdate <=> Molybdoenzyme molybdenum cofactor + AMP + H2O (R09735, EC 2.10.1.1). Catalysed by molybdopterin molybdotransferase: moeA (Bint_1383).

## Further reactions
7,8-Dihydroneopterin 3'-triphosphate => 7,8-Dihydroneopterin. 7,8-Dihydroneopterin 3'-triphosphate + 3 H2O <=> 7,8-Dihydroneopterin + 3 Orthophosphate (R04620, EC 3.1.3.1). Catalysed by alkaline phosphatase: phoB (Bint_0586).
Dihydropteroate => Dihydrofolate. ATP + Dihydropteroate + L-Glutamate <=> ADP + Orthophosphate + Dihydrofolate (R02237, EC 6.3.2.12, 6.3.2.17). Catalysed by dihydrofolate synthase / folylpolyglutamate synthase: folC (Bint_1748).
Dihydrofolate <=> Tetrahydrofolate. Tetrahydrofolate + NAD+ <=> Dihydrofolate + NADH + H+ (R00936, EC 1.5.1.3). Catalysed by dihydrofolate reductase: folA (Bint_1732).
Dihydrofolate <=> Tetrahydrofolate. Tetrahydrofolate + NADP+ <=> Dihydrofolate + NADPH + H+ (R00939, EC 1.5.1.3). Catalysed by dihydrofolate reductase: folA.
GTP => 2,5-Diamino-6-(5-phospho-D-ribosylamino)pyrimidin-4(3H)-one. GTP + 4 H2O <=> Formate + 2,5-Diamino-6-(5-phospho-D-ribosylamino)pyrimidin-4(3H)-one + 2 Orthophosphate (R00425, EC 3.5.4.25). Catalysed by 3,4-dihydroxy 2-butanone 4-phosphate synthase / GTP cyclohydrolase II: ribAB (Bint_2684).
Dihydrofolate <=> Folate. Dihydrofolate + NAD+ <=> Folate + NADH + H+ (R02235, EC 1.5.1.3). Catalysed by dihydrofolate reductase: folA.
Folate => Tetrahydrofolate. Tetrahydrofolate + 2 NAD+ <=> Folate + 2 NADH + 2 H+ (R00937, EC 1.5.1.3). Catalysed by dihydrofolate reductase: folA.
Tetrahydrofolate <=> THF-L-glutamate. ATP + Tetrahydrofolate + L-Glutamate <=> ADP + Orthophosphate + THF-L-glutamate (R00942, EC 6.3.2.17). Catalysed by dihydrofolate synthase / folylpolyglutamate synthase: folC.
Folate => Tetrahydrofolate. Tetrahydrofolate + 2 NADP+ <=> Folate + 2 NADPH + 2 H+ (R00940, EC 1.5.1.3). Catalysed by dihydrofolate reductase: folA.
Dihydrofolate <=> Folate. Dihydrofolate + NADP+ <=> Folate + NADPH + H+ (R02236, EC 1.5.1.3). Catalysed by dihydrofolate reductase: folA.
7,8-Dihydrobiopterin => Tetrahydrobiopterin. Tetrahydrobiopterin + NADP+ <=> 7,8-Dihydrobiopterin + NADPH + H+ (R11765, EC 1.5.1.3). Catalysed by dihydrofolate reductase: folA.
Molybdoenzyme molybdenum cofactor => Cytidylyl molybdenum cofactor. Molybdoenzyme molybdenum cofactor + CTP <=> Cytidylyl molybdenum cofactor + Diphosphate (R11582, EC 2.7.7.76). Catalysed by molybdenum cofactor cytidylyltransferase: Bint_1943.
THF-polyglutamate <=> THF-polyglutamate. ATP + THF-polyglutamate(n) + L-Glutamate <=> ADP + Orthophosphate + THF-polyglutamate(n+1) (R04241, EC 6.3.2.17). Catalysed by dihydrofolate synthase / folylpolyglutamate synthase: folC.

## Compounds on the reference map, across all species
GTP; Tetrahydrofolate; 5-Phospho-alpha-D-ribose 1-diphosphate; 4-Hydroxybenzoate; Chorismate; Glycolaldehyde; Dihydrobiopterin; Tetrahydrobiopterin; Dihydrofolate; Folate; 4-Aminobenzoate; Sepiapterin; Dihydropteroate; 5,6,7,8-Tetrahydromethanopterin; 6-(Hydroxymethyl)-7,8-dihydropterin; 2,5-Diamino-6-(5-phospho-D-ribosylamino)pyrimidin-4(3H)-one; Pyrimidodiazepine; 7,8-Dihydrobiopterin; THF-polyglutamate; 6-Pyruvoyltetrahydropterin; 6-Lactoyl-5,6,7,8-tetrahydropterin; 6-Hydroxymethyl-7,8-dihydropterin diphosphate; 7,8-Dihydroneopterin; 7,8-Dihydroneopterin 3'-triphosphate; Formamidopyrimidine nucleoside triphosphate; 2,5-Diaminopyrimidine nucleoside triphosphate; Molybdopterin; Dihydroneopterin phosphate; Neopterin; 7,8-Dihydromethanopterin; 2,5-Diamino-6-(5'-triphosphoryl-3',4'-trihydroxy-2'-oxopentyl)-amino-4-oxopyrimidine; Biopterin; THF-L-glutamate; 4-Amino-4-deoxychorismate; 4a-Hydroxytetrahydrobiopterin; 7-Cyano-7-carbaguanine; 7-Aminomethyl-7-carbaguanine; Molybdoenzyme molybdenum cofactor; Precursor Z; Tetrahydrosarcinapterin; Adenylated molybdopterin; Guanylyl molybdenum cofactor; 6-Carboxy-5,6,7,8-tetrahydropterin; 7-Carboxy-7-carbaguanine; L-threo-Tetrahydrobiopterin; 4-(beta-D-Ribofuranosyl)aniline 5'-phosphate; N-[(7,8-Dihydropterin-6-yl)methyl]-4-(beta-D-ribofuranosyl)aniline 5'-phosphate; 7,8-Dihydroneopterin 2'-phosphate; 7,8-Dihydroneopterin 2',3'-cyclic phosphate; 5,6,7,8-Tetrahydromonapterin; 7,8-Dihydromonapterin; 7,8-Dihydroxanthopterin; 7,8-Dihydromonapterin 3'-triphosphate; 4-(beta-D-Ribofuranosyl)phenol 5'-phosphate; (8S)-3',8-Cyclo-7,8-dihydroguanosine 5'-triphosphate; Cytidylyl molybdenum cofactor; Thio-molybdenum cofactor; 6-(1'-Hydroxy-2'-oxopropyl)-tetrahydropterin

## Related pathways
Purine metabolism; Benzoate degradation; Phenylalanine, tyrosine and tryptophan biosynthesis; One carbon pool by folate; Methane metabolism
